A KEGG organism pathway
Organism: Ornithinimicrobium ciconiae (Prokaryotes > Bacteria > Actinomycetota > Ornithinimicrobium)
Genes are placed on KEGG's reference pathway by orthology. The organism may not use every step.

Reactions
  L-Tryptophan => L-Formylkynurenine. L-Tryptophan + Oxygen <=> L-Formylkynurenine (R00678, EC 1.13.11.11). Catalysed by tryptophan 2,3-dioxygenase: kynA (FNH13_13615).
  3-Hydroxy-L-kynurenine => 3-Hydroxyanthranilate. 3-Hydroxy-L-kynurenine + H2O <=> 3-Hydroxyanthranilate + L-Alanine (R02668, EC 3.7.1.3). Catalysed by kynureninase: FNH13_13610.
  3-Hydroxyanthranilate => Cinnavalininate. 2 3-Hydroxyanthranilate + 4 Oxygen <=> Cinnavalininate + 2 Superoxide + 2 Hydrogen peroxide + 2 H+ (R02670, EC 1.11.1.6). Catalysed by catalase: FNH13_03580.
  Indole-3-acetaldehyde => Indole-3-acetate. Indole-3-acetaldehyde + NAD+ + H2O <=> Indole-3-acetate + NADH + H+ (R02678, EC 1.2.1.3). Catalysed by aldehyde dehydrogenase (NAD+): FNH13_16210, FNH13_16185, FNH13_06190.
  (Indol-3-yl)acetamide => Indole-3-acetate. (Indol-3-yl)acetamide + H2O <=> Indole-3-acetate + Ammonia (R03096, EC 3.5.1.4). Catalysed by amidase: FNH13_06340, FNH13_00775.
  3-Indoleacetonitrile => Indole-3-acetate. 3-Indoleacetonitrile + 2 H2O <=> Indole-3-acetate + Ammonia (R03093, EC 3.5.5.1). Catalysed by nitrilase: FNH13_09825.
  L-Formylkynurenine => Formylanthranilate. L-Formylkynurenine + H2O <=> Formylanthranilate + L-Alanine (R03936, EC 3.7.1.3). Catalysed by kynureninase: FNH13_13610.
  L-Kynurenine => Anthranilate. L-Kynurenine + H2O <=> Anthranilate + L-Alanine (R00987, EC 3.7.1.3). Catalysed by kynureninase: FNH13_13610.
  2-Oxoadipate => Glutaryl-CoA. 2-Oxoadipate + CoA + NAD+ <=> Glutaryl-CoA + CO2 + NADH + H+ (R01933, EC 1.2.1.-). Catalysed by dihydrolipoyl dehydrogenase: lpdA (FNH13_03565), lpdA (FNH13_08450).
  Glutaryl-CoA => Crotonoyl-CoA. Glutaryl-CoA + Electron-transferring flavoprotein <=> Crotonoyl-CoA + Reduced electron-transferring flavoprotein + CO2 (R02488, EC 1.3.8.6). Catalysed by glutaryl-CoA dehydrogenase: FNH13_15705, FNH13_15205.
  Crotonoyl-CoA => (S)-3-Hydroxybutanoyl-CoA. (S)-3-Hydroxybutanoyl-CoA <=> Crotonoyl-CoA + H2O (R03026, EC 4.2.1.17). Catalysed by enoyl-CoA hydratase: FNH13_15935.
  Acetoacetyl-CoA => Acetyl-CoA. 2 Acetyl-CoA <=> CoA + Acetoacetyl-CoA (R00238, EC 2.3.1.9). Catalysed by acetyl-CoA C-acetyltransferase: FNH13_07735, FNH13_16530, FNH13_04865, FNH13_09225, FNH13_16010.
  5-Hydroxyindoleacetaldehyde => 5-Hydroxyindoleacetate. 5-Hydroxyindoleacetaldehyde + NAD+ + H2O <=> 5-Hydroxyindoleacetate + H+ + NADH (R04903, EC 1.2.1.3). Catalysed by aldehyde dehydrogenase (NAD+): FNH13_16210, FNH13_16185, FNH13_06190.

The pathway described above: Tryptophan metabolism - Ornithinimicrobium ciconiae
KEGG pathway orz00380
Class: Metabolism > Amino acid metabolism
